Amino acid metabolism > degradation > aromatic amino acid > aromatic amino acid hydroxylase (AAH)
Sequoiadendron giganteum, MapMan bin assignment (PLAZA 5.0)

Identifier: 4.2.8.2
Parent bin: Amino acid metabolism > degradation > aromatic amino acid

Genes assigned to this bin (1):
- SEGI_27387
